Vesicle trafficking > post-Golgi trafficking > vesicle tethering > TRAPP-II complex-specific components
Brassica rapa, MapMan bin assignment (PLAZA 5.0)

Identifier: 22.3.4.6
Parent bin: Vesicle trafficking > post-Golgi trafficking > vesicle tethering
Child terms with annotated genes: Vesicle trafficking > post-Golgi trafficking > vesicle tethering > TRAPP-II complex-specific components > component TRS120/VAN4 (1); Vesicle trafficking > post-Golgi trafficking > vesicle tethering > TRAPP-II complex-specific components > component TRS130/CLUB (2); Vesicle trafficking > post-Golgi trafficking > vesicle tethering > TRAPP-II complex-specific components > component TRAPPC2L (2); Vesicle trafficking > post-Golgi trafficking > vesicle tethering > TRAPP-II complex-specific components > component TRAPPC13 (1); Vesicle trafficking > post-Golgi trafficking > vesicle tethering > TRAPP-II complex-specific components > plant-specific component TRIPP (2)

Vesicle trafficking > post-Golgi trafficking > vesicle tethering > TRAPP-II complex-specific components > component TRS120/VAN4 (1):
BraA10t44722Z

Vesicle trafficking > post-Golgi trafficking > vesicle tethering > TRAPP-II complex-specific components > component TRS130/CLUB (2):
- BraA02t06097Z
- BraA10t43261Z

Vesicle trafficking > post-Golgi trafficking > vesicle tethering > TRAPP-II complex-specific components > component TRAPPC2L (2):
BraA06t27765Z BraA09t41249Z

Vesicle trafficking > post-Golgi trafficking > vesicle tethering > TRAPP-II complex-specific components > component TRAPPC13 (1):
BraA05t19005Z

Vesicle trafficking > post-Golgi trafficking > vesicle tethering > TRAPP-II complex-specific components > plant-specific component TRIPP (2):
- BraA01t03713Z
- BraA03t13202Z
